7,8-dihydroneopterin triphosphate biosynthesis in Peptostreptococcus anaerobius 653-L

Class: Cofactor biosynthesis. Proteins placed by automatic annotation (unreviewed entries).

Sub-pathway: 7,8-dihydroneopterin triphosphate from GTP
Step 1 of 1: GTP cyclohydrolase I (EC 3.5.4.16). Genes: folE (HMPREF0631_1037, D3MT17)
  GTP + H2O = 7,8-dihydroneopterin 3'-triphosphate + formate + H(+) [RHEA:17473]
